Organism: Advenella kashmirensis WT001. Proteins placed by automatic annotation (unreviewed entries).

Sub-pathway: UDP from UMP (UMPK route)
Step 1 of 1: UMP kinase (EC 2.7.4.22). Genes: pyrH (TKWG_11595, I3UBY3)
  UMP + ATP = UDP + ADP [RHEA:24400]

Sub-pathway: CTP from UDP
Step 2 of 2: CTP synthase (glutamine hydrolyzing) (EC 6.3.4.2). Genes: pyrG (TKWG_15905, I3UDR8)
  UTP + L-glutamine + ATP + H2O = CTP + L-glutamate + ADP + phosphate + 2 H(+) [RHEA:26426]
  UTP + NH4(+) + ATP = CTP + ADP + phosphate + 2 H(+) [RHEA:16597]
  L-glutamine + H2O = L-glutamate + NH4(+) [RHEA:15889]

Pathway: CTP biosynthesis via de novo pathway (pyrimidine metabolism) in Advenella kashmirensis WT001.
